AGORA2 Dorea longicatena ERR1022383: Glutamate metabolism
Organism: Dorea longicatena ERR1022383
8 reactions and 47 genes.

reaction | equation | compartment | EC | gene rule | PMID
ALATA_D: D-alanine transaminase | 2-Oxoglutarate + D-alanine <-> D-Glutamate + Pyruvate | cytosol | 2.6.1.21 | ERR1022383.contigs.RAST.CDS.14612 | -
GLUR: glutamate racemase | D-Glutamate <-> L-glutamate | cytosol | 5.1.1.3 | ERR1022383.contigs.RAST.CDS.16074 or ERR1022383.contigs.RAST.CDS.3864 or ERR1022383.contigs.RAST.CDS.7361 or ERR1022383.contigs.RAST.CDS.9190 | -
GLNS: Glutamine Synthetase | ATP + L-glutamate + Ammonium -> ADP + L-glutamine + H+ + phosphate | cytosol | 6.3.1.2 | (ERR1022383.contigs.RAST.CDS.2984 or ERR1022383.contigs.RAST.CDS.15156 or ERR1022383.contigs.RAST.CDS.6532 or ERR1022383.contigs.RAST.CDS.15680 or ERR1022383.contigs.RAST.CDS.12190 or ERR1022383.contigs.RAST.CDS.8814 or ERR1022383.contigs.RAST.CDS.12248) or (ERR1022383.contigs.RAST.CDS.5208 or ERR1022383.contigs.RAST.CDS.9186 or ERR1022383.contigs.RAST.CDS.8950 or ERR1022383.contigs.RAST.CDS.12955 or ERR1022383.contigs.RAST.CDS.15494) | -
GLUN: glutaminase | L-glutamine + H2O -> L-glutamate + Ammonium | cytosol | 1.4.1.13, 1.4.7.1, 3.5.1.2, 3.5.1.38, 4.3.3.6, 6.3.4.2, 6.3.5.2, 6.3.5.4, 6.3.5.5 | ERR1022383.contigs.RAST.CDS.10804 or (ERR1022383.contigs.RAST.CDS.2650 or ERR1022383.contigs.RAST.CDS.7576 or ERR1022383.contigs.RAST.CDS.8102 or ERR1022383.contigs.RAST.CDS.14647 or ERR1022383.contigs.RAST.CDS.7683) | -
GLUDC: Glutamate Decarboxylase | L-glutamate + H+ -> 4-Aminobutanoate + CO2 | cytosol | 4.1.1.15 | ERR1022383.contigs.RAST.CDS.10805 | -
GLUDxi: glutamate dehydrogenase (NAD) | L-glutamate + H2O + NAD+ -> 2-Oxoglutarate + H+ + NADH + Ammonium | cytosol | 1.4.1.4 | ERR1022383.contigs.RAST.CDS.13359 or ERR1022383.contigs.RAST.CDS.13379 | -
GLUDy: glutamate dehydrogenase (NADP) | L-glutamate + H2O + NADP+ <-> 2-Oxoglutarate + H+ + NADPH + Ammonium | cytosol | 1.4.1.4 | ERR1022383.contigs.RAST.CDS.9376 or ERR1022383.contigs.RAST.CDS.9099 or ERR1022383.contigs.RAST.CDS.13359 or ERR1022383.contigs.RAST.CDS.6270 or ERR1022383.contigs.RAST.CDS.12289 | -
GLUOX: L-Glutamate:NADP+ oxidoreductase (transaminating) | 2 L-glutamate + NADP+ <-> 2-Oxoglutarate + L-glutamine + H+ + NADPH | cytosol | 1.4.1.13 | (ERR1022383.contigs.RAST.CDS.7691 or ERR1022383.contigs.RAST.CDS.15242 or ERR1022383.contigs.RAST.CDS.7626 or ERR1022383.contigs.RAST.CDS.8710 or ERR1022383.contigs.RAST.CDS.7813 or ERR1022383.contigs.RAST.CDS.1864) and (ERR1022383.contigs.RAST.CDS.7625 or ERR1022383.contigs.RAST.CDS.4170 or ERR1022383.contigs.RAST.CDS.8701 or ERR1022383.contigs.RAST.CDS.15243 or ERR1022383.contigs.RAST.CDS.13162 or ERR1022383.contigs.RAST.CDS.13934 or ERR1022383.contigs.RAST.CDS.1863 or ERR1022383.contigs.RAST.CDS.2370 or ERR1022383.contigs.RAST.CDS.2115 or ERR1022383.contigs.RAST.CDS.8709 or ERR1022383.contigs.RAST.CDS.7812) | -

Genes: ERR1022383.contigs.RAST.CDS.14612, ERR1022383.contigs.RAST.CDS.2984, ERR1022383.contigs.RAST.CDS.15156, ERR1022383.contigs.RAST.CDS.6532, ERR1022383.contigs.RAST.CDS.15680, ERR1022383.contigs.RAST.CDS.12190, ERR1022383.contigs.RAST.CDS.8814, ERR1022383.contigs.RAST.CDS.12248, ERR1022383.contigs.RAST.CDS.5208, ERR1022383.contigs.RAST.CDS.9186, ERR1022383.contigs.RAST.CDS.8950, ERR1022383.contigs.RAST.CDS.12955, ERR1022383.contigs.RAST.CDS.15494, ERR1022383.contigs.RAST.CDS.10805, ERR1022383.contigs.RAST.CDS.13359, ERR1022383.contigs.RAST.CDS.13379, ERR1022383.contigs.RAST.CDS.9376, ERR1022383.contigs.RAST.CDS.9099, ERR1022383.contigs.RAST.CDS.6270, ERR1022383.contigs.RAST.CDS.12289, ERR1022383.contigs.RAST.CDS.10804, ERR1022383.contigs.RAST.CDS.2650, ERR1022383.contigs.RAST.CDS.7576, ERR1022383.contigs.RAST.CDS.8102, ERR1022383.contigs.RAST.CDS.14647, ERR1022383.contigs.RAST.CDS.7683, ERR1022383.contigs.RAST.CDS.7691, ERR1022383.contigs.RAST.CDS.15242, ERR1022383.contigs.RAST.CDS.7626, ERR1022383.contigs.RAST.CDS.8710, ERR1022383.contigs.RAST.CDS.7813, ERR1022383.contigs.RAST.CDS.1864, ERR1022383.contigs.RAST.CDS.7625, ERR1022383.contigs.RAST.CDS.4170, ERR1022383.contigs.RAST.CDS.8701, ERR1022383.contigs.RAST.CDS.15243, ERR1022383.contigs.RAST.CDS.13162, ERR1022383.contigs.RAST.CDS.13934, ERR1022383.contigs.RAST.CDS.1863, ERR1022383.contigs.RAST.CDS.2370, ERR1022383.contigs.RAST.CDS.2115, ERR1022383.contigs.RAST.CDS.8709, ERR1022383.contigs.RAST.CDS.7812, ERR1022383.contigs.RAST.CDS.16074, ERR1022383.contigs.RAST.CDS.3864, ERR1022383.contigs.RAST.CDS.7361, ERR1022383.contigs.RAST.CDS.9190